Organism: Arachis duranensis
Source: PlantRegMap
Method: promoter motif matches that lie in conserved elements or pass the FunTFBS conservation filter

Targets with a functional binding site (FunTFBS) (86):
Aradu.D2W96, Aradu.7Q9EW, Aradu.WNQ8E, Aradu.BP2K6, Aradu.R2082, Aradu.2Y12I, Aradu.BA406, Aradu.W4XF0, Aradu.WLE0A, Aradu.29QNA, Aradu.EJ89F, Aradu.DL3EU, Aradu.SUS70, Aradu.94ZD7, Aradu.VIH8G, Aradu.Q2LYP, Aradu.K39J0, Aradu.P3BR9, Aradu.SE3H1, Aradu.0252U, Aradu.JA8X8, Aradu.W09JG, Aradu.4T7UV, Aradu.8N8VL, Aradu.84J55,
Aradu.PHE1E, Aradu.YZ683, Aradu.AR4S2, Aradu.D3JBM, Aradu.U553F, Aradu.BU6G6, Aradu.J9JP2, Aradu.JDN0P, Aradu.C7X7Y, Aradu.Z9W3C, Aradu.72K9J, Aradu.6U6NX, Aradu.I9VUF, Aradu.2IJ75, Aradu.5N9BB, Aradu.WC9V5, Aradu.ZVN9N, Aradu.QS9PE, Aradu.SUU7J, Aradu.G3FSG, Aradu.7B67F, Aradu.K68B1, Aradu.LV51Z, Aradu.J3ZMA, Aradu.M594W,
Aradu.0R9W1, Aradu.CH0DK, Aradu.14Z9Y, Aradu.K44IT, Aradu.G32SA, Aradu.W97EL, Aradu.M7AQA, Aradu.27LFN, Aradu.63V1S, Aradu.BS1BG, Aradu.W8I01, Aradu.R4B2I, Aradu.QX29C, Aradu.550LU, Aradu.S7Z97, Aradu.Z5J27, Aradu.DAS60, Aradu.99SFJ, Aradu.P2C14, Aradu.L1J51, Aradu.VI444, Aradu.YF1F6, Aradu.1J5SQ, Aradu.IG77G, Aradu.N52DB,
Aradu.FB002, Aradu.CYS3J, Aradu.AA5CG, Aradu.7GN6Y, Aradu.UDI91, Aradu.L5QDE, Aradu.94NCU, Aradu.QC1LL, Aradu.1G3YF, Aradu.S73Q4, Aradu.6CW61

Targets with a motif in a conserved element (255):
Aradu.00NYG, Aradu.0124J, Aradu.014C3, Aradu.01U7T, Aradu.04L8A, Aradu.0DW7B, Aradu.0K64L, Aradu.0YP3I, Aradu.124FF, Aradu.13BEB, Aradu.16NNX, Aradu.1BA76, Aradu.1BJ1T, Aradu.1DV9M, Aradu.1L636, Aradu.1P8LP, Aradu.20H38, Aradu.28YU2, Aradu.2D7CZ, Aradu.2NI45, Aradu.2Q7VA, Aradu.2V0VG, Aradu.30JS6, Aradu.30K9R, Aradu.33T7M,
Aradu.3589Z, Aradu.3C12E, Aradu.3J46P, Aradu.3J4Q3, Aradu.3RX4K, Aradu.43K0P, Aradu.43TRE, Aradu.45ENN, Aradu.45T90, Aradu.47VKV, Aradu.496HJ, Aradu.4A33P, Aradu.4FK3V, Aradu.4XD0P, Aradu.511PZ, Aradu.54J14, Aradu.55DBE, Aradu.59B6B, Aradu.5G8Q4, Aradu.5HX5K, Aradu.5RD5S, Aradu.632DS, Aradu.66PTX, Aradu.6I1RF, Aradu.6QW61,
Aradu.6W70H, Aradu.74DEV, Aradu.77SYB, Aradu.79DLY, Aradu.7E2JG, Aradu.7E3FL, Aradu.7VW0E, Aradu.88YLP, Aradu.92WNW, Aradu.955D0, Aradu.95872, Aradu.97G85, Aradu.98SCD, Aradu.9F0UY, Aradu.9HX0M, Aradu.9L36R, Aradu.9Q4J8, Aradu.9Z5HY, Aradu.A0YGD, Aradu.A86VA, Aradu.AA2QE, Aradu.AQ0NU, Aradu.AS2MG, Aradu.AUX6R, Aradu.B01FN,
Aradu.B6T0L, Aradu.B8F8W, Aradu.BD7BL, Aradu.BR38W, Aradu.BR6GB, Aradu.BY0U7, Aradu.C0FK0, Aradu.C6Z0L, Aradu.CA72Q, Aradu.CY5B9, Aradu.CZ3TW, Aradu.D1W40, Aradu.D6H9Q, Aradu.D8TXM, Aradu.D9BGT, Aradu.DES1M, Aradu.DG3NU, Aradu.DI62N, Aradu.DU822, Aradu.E2A5J, Aradu.E66IW, Aradu.EF805, Aradu.EN15H, Aradu.ETS05, Aradu.EY98F,
Aradu.FB1UL, Aradu.FIX5U, Aradu.FMD5G, Aradu.G2CEN, Aradu.G6FJQ, Aradu.G6ISN, Aradu.G7JTV, Aradu.GA1C4, Aradu.GB953, Aradu.GFF60, Aradu.GH8FF, Aradu.GVR46, Aradu.H1HIG, Aradu.H6E7J, Aradu.H6JMG, Aradu.H83MI, Aradu.HF9XD, Aradu.HU8ZS, Aradu.I0XCB, Aradu.I0YKW, Aradu.I4MAR, Aradu.I8N2Y, Aradu.IS0KS, Aradu.IS3JX, Aradu.IX021,
Aradu.J1AAV, Aradu.J3J8L, Aradu.JJ0LZ, Aradu.JM0ZT, Aradu.JMD12, Aradu.JN299, Aradu.JV7UU, Aradu.K285D, Aradu.K2IUV, Aradu.KFZ2U, Aradu.KT7QC, Aradu.KTW5G, Aradu.KY6HN, Aradu.L3NRF, Aradu.LBL6B, Aradu.LFN02, Aradu.LHY14, Aradu.LK1UG, Aradu.LQK8F, Aradu.M3Y4T, Aradu.M5WCG, Aradu.M6HNT, Aradu.M6ZUK, Aradu.M84JZ, Aradu.M89BE,
Aradu.ME6XP, Aradu.MEG6G, Aradu.ML40F, Aradu.MN8BI, Aradu.MUX41, Aradu.MV4AE, Aradu.NAM5W, Aradu.NBB5I, Aradu.ND5YL, Aradu.NGF0Q, Aradu.NH66H, Aradu.NM3PR, Aradu.NT7KN, Aradu.NW6D6, Aradu.NZZ6W, Aradu.P0J2M, Aradu.P2ENM, Aradu.P6ZPS, Aradu.P7E0B, Aradu.P7N00, Aradu.PG4C6, Aradu.PX1SQ, Aradu.Q3QBW, Aradu.Q3TNY, Aradu.Q4JMF,
Aradu.Q51PJ, Aradu.Q62VR, Aradu.QD1UR, Aradu.QE3CA, Aradu.QGK65, Aradu.QP94J, Aradu.QQB0D, Aradu.QXQ2U, Aradu.QYV19, Aradu.R0KJF, Aradu.R24NX, Aradu.R6NM7, Aradu.R77UT, Aradu.RI4W0, Aradu.RI7MX, Aradu.RID4R, Aradu.RQ2PL, Aradu.RSI8W, Aradu.S4V52, Aradu.S51AE, Aradu.S6N02, Aradu.S6ZR1, Aradu.SI3E8, Aradu.SI5DF, Aradu.SLM5J,
Aradu.T00D1, Aradu.T32FK, Aradu.T5YR3, Aradu.TF6B3, Aradu.TQ9JU, Aradu.TS7UQ, Aradu.U0HC6, Aradu.U21Z6, Aradu.UA4I1, Aradu.UAJ8F, Aradu.UHQ7N, Aradu.UPE5A, Aradu.UQP4Y, Aradu.UZC91, Aradu.V09JZ, Aradu.V2IK2, Aradu.V9D7S, Aradu.VAQ68, Aradu.VBF5E, Aradu.VR6P3, Aradu.VU7BU, Aradu.VY6F6, Aradu.W67VC, Aradu.WA3AU, Aradu.WJ2ZP,
Aradu.WWY9R, Aradu.X3GS1, Aradu.X5CIT, Aradu.X5F2F, Aradu.X74QT, Aradu.XK6AE, Aradu.XLH4Q, Aradu.XP644, Aradu.XRA1G, Aradu.XSM0T, Aradu.XU2Q6, Aradu.Y2BEF, Aradu.Y9MVK, Aradu.YA6WS, Aradu.YBK6Q, Aradu.YIQ80, Aradu.YP8K9, Aradu.YR0IE, Aradu.YZ2KU, Aradu.Z0RM4, Aradu.Z3KGW, Aradu.Z5Y8Q, Aradu.Z6WPM, Aradu.ZD40P, Aradu.ZJ7LY,
Aradu.ZL9WR, Aradu.ZLR95, Aradu.ZPW9M, Aradu.ZS8UE, Aradu.ZY0AI

Regulon: Aradu.3K3P7 targets
